Organism: Marinobacter nauticus. Proteins placed by automatic annotation (unreviewed entries).

Sub-pathway: 3-deoxy-D-manno-octulosonate from D-ribulose 5-phosphate
Step 2 of 3: 3-deoxy-8-phosphooctulonate synthase (EC 2.5.1.55). Genes: kdsA (BEE62_08245, A0A1M2UXN2)
  D-arabinose 5-phosphate + phosphoenolpyruvate + H2O = 3-deoxy-alpha-D-manno-2-octulosonate-8-phosphate + phosphate [RHEA:14053]

Pathway: 3-deoxy-D-manno-octulosonate biosynthesis (carbohydrate biosynthesis) in Marinobacter nauticus.
